Urate degradation in Gomphillus americanus

Class: Purine metabolism. Proteins placed by automatic annotation (unreviewed entries).

Sub-pathway: (S)-allantoin from urate
Step 1 of 3: factor independent urate hydroxylase (EC 1.7.3.3). Genes: GOMPHAMPRED_005144 (A0A8H3EKM1)
  urate + O2 + H2O = 5-hydroxyisourate + H2O2 [RHEA:21368]
